Organism: Verticillium alfalfae VaMs.102. Proteins placed by automatic annotation (unreviewed entries).

Sub-pathway: glycerone phosphate from glycerol (oxidative route)
Step 2 of 2: glycerone kinase (EC 2.7.1.29); triokinase (EC 2.7.1.28). Genes: VDBG_07518 (C9SRJ3), VDBG_07776 (C9SSA1)
  dihydroxyacetone + ATP = dihydroxyacetone phosphate + ADP + H(+) [RHEA:15773]
  D-glyceraldehyde + ATP = D-glyceraldehyde 3-phosphate + ADP + H(+) [RHEA:13941]

Not placed at a step:
Other members. Genes: VDBG_07610 (C9SRT5)

Pathway: glycerol fermentation (polyol metabolism) in Verticillium alfalfae VaMs.102.
